UMP biosynthesis via de novo pathway in Brassica rapa

Class: Pyrimidine metabolism. Proteins placed by automatic annotation (unreviewed entries).

Sub-pathway: (S)-dihydroorotate from bicarbonate
Step 1 of 3: carbamoyl-phosphate synthase (ammonia) (EC 6.3.4.16). Genes: Bra032344 (A0A3P5Y2Q4)
  hydrogencarbonate + NH4(+) + 2 ATP = carbamoyl phosphate + 2 ADP + phosphate + 2 H(+) [RHEA:18029]
Step 2 of 3: aspartate carbamoyltransferase (EC 2.1.3.2). Genes: Bra035791 (M4F3Z1), Bra038263 (M4FAZ7), BRAPAZ1V2_A05P34580.2 (A0A3P5ZD14), BRAPAZ1V2_A01P37790.2 (A0A8D9LWQ3)
  carbamoyl phosphate + L-aspartate = N-carbamoyl-L-aspartate + phosphate + H(+) [RHEA:20013]
Step 3 of 3: dihydroorotase (EC 3.5.2.3). Genes: Bra013661 (M4DB01), Bra019344 (M4DS51), BRAPAZ1V2_A03P54690.2 (A0A8D9LRJ5), BRAPAZ1V2_A01P14270.2 (A0A8D9LUK9)
  (S)-dihydroorotate + H2O = N-carbamoyl-L-aspartate + H(+) [RHEA:24296]

Sub-pathway: orotate from (S)-dihydroorotate (quinone route)
Step 1 of 1: dihydroorotate dehydrogenase (quinone) (EC 1.3.5.2). Genes: Bra026504 (M4ECJ4), BRAPAZ1V2_A09P07290.2 (A0A3P5YFR5), Bra009669 (A0A3P5Z6K5)
  (S)-dihydroorotate + a quinone = orotate + a quinol [RHEA:30187]

Sub-pathway: UMP from orotate
Step 2 of 2: orotidine-5'-phosphate decarboxylase (EC 4.1.1.23); orotate phosphoribosyltransferase (EC 2.4.2.10). Genes: Bra003186 (M4CG53), Bra014814 (M4DE93), BRAPAZ1V2_A07P24080.2 (A0A3P6BSA4), BRAPAZ1V2_A04P05810.2 (A0A3P6BXL1)
  orotidine 5'-phosphate + H(+) = UMP + CO2 [RHEA:11596]
  orotidine 5'-phosphate + diphosphate = orotate + 5-phospho-alpha-D-ribose 1-diphosphate [RHEA:10380]

Not placed at a step:
Other members. Genes: BRAPAZ1V2_A09P47940.2 (A0A8D9CZG5), BRAPAZ1V2_A06P41690.2 (A0A8D9DD36)
